EMBL GEMs Gracilibacillus kekensis CGMCC 1 10681: 4 hydroxyphenylacetate catabolism
Organism: Gracilibacillus kekensis CGMCC 1 10681
6 reactions and 3 genes.
The model file names no subsystems; reactions are grouped by the subsystem or pathway that their identifiers have in BiGG, VMH, KEGG or MetaCyc, so a group may be only a fragment of its pathway.

1. 4 hydroxyphenylacetate 3 monooxygenase nadh, EC 1.14.14.9
   H+ + NADH + O2 + 4-Hydroxyphenylacetate -> H2O + NAD+ + 3-4-Dihydroxyphenylacetate  (cytosol)
   Genes: WP_073199267.1

2. 3 4 dihydroxyphenylacetate 2 3 dioxygenase, EC 1.13.11.15
   O2 + 3-4-Dihydroxyphenylacetate -> H+ + 2-Hydroxy-5-carboxymethylmuconate-Semialdehyde  (cytosol)

3. 4 carboxy 2 hydroxymuconate 6 semialdehyde dehydrogenase, EC 1.2.1.60
   H2O + NAD+ + 2-Hydroxy-5-carboxymethylmuconate-Semialdehyde -> 2 H+ + NADH + 5-Carboxymethyl-2-hydroxymuconate  (cytosol)
   Genes: WP_073200450.1

4. 5 carboxy 2 oxohept 3 enedioate decarboxylation
   H+ + 5-Carboxy-2-oxohept-3-enedioate -> CO2 + 2-Hydroxyhepta-2-4-dienedioate  (cytosol)
   Genes: WP_073199975.1

5. 2hh24dd hydratase
   H2O + 2-Hydroxyhepta-2-4-dienedioate -> 4-Hydroxy-2-ketopimelate  (cytosol)

6. 4h2kpi Lyase, EC 4.1.2.52
   4-Hydroxy-2-ketopimelate -> Pyruvate + Succinic semialdehyde  (cytosol)

Genes: WP_073200450.1, WP_073199267.1, WP_073199975.1